N(7)-methylguanine-tRNA biosynthesis in Fictibacillus enclensis

Class: tRNA modification. Proteins placed by automatic annotation (unreviewed entries).

Member: tRNA (guanine(46)-N(7))-methyltransferase (EC 2.1.1.33). Genes: trmB (AS030_13755, A0A0V8J8Y4)
  guanosine(46) in tRNA + S-adenosyl-L-methionine = N(7)-methylguanosine(46) in tRNA + S-adenosyl-L-homocysteine [RHEA:42708]
